MapMan bin: Protein homeostasis > proteolysis > serine-type peptidase activities > S9-class plastidial glutamyl peptidase (CGEP)
Species: Lactuca sativa
Database: MapMan bin assignment (PLAZA 5.0)
Identifier: 19.4.2.10
Parent bin: Protein homeostasis > proteolysis > serine-type peptidase activities

Genes assigned to this bin (2):
- Lsat_1_v5_gn_8_29480
- Lsat_1_v5_gn_8_166941
